Histidine metabolism in Acetobacter papayae JCM 25143
Subsystem of EMBL GEMs Acetobacter papayae JCM 25143, a genome-scale metabolic model of Acetobacter papayae JCM 25143. It holds 14 reactions and 9 genes.
The model file names no subsystems; reactions are grouped by the subsystem or pathway that their identifiers have in BiGG, VMH, KEGG or MetaCyc, so a group may be only a fragment of its pathway.

- H2O + L-Histidinol phosphate => L-Histidinol + Phosphate in the cytosol. Histidinol-phosphatase (EC 3.1.3.15), encoded by WP_025860453.1.
- H2O + L-Histidinol + 2 NAD+ => 3 H+ + L-Histidine + 2 NADH in the cytosol. Histidinol dehydrogenase (EC 1.1.1.23), no gene assigned.
- L-Histidine => Ammonium + Urocanate in the cytosol. Histidase r (EC 4.3.1.3), no gene assigned.
- H2O + Urocanate => 4-Imidazolone-5-propanoate in the cytosol. Urocanase (EC 4.2.1.49), no gene assigned.
- H2O + 4-Imidazolone-5-propanoate => H+ + N-Formimidoyl-L-glutamate in the cytosol. Imidazolonepropionase (EC 3.5.2.7), no gene assigned.
- 2 H+ + H2O + N-Formimidoyl-L-glutamate => Ammonia + N-Formyl-L-glutamate in the cytosol. FORGLUIH (EC 3.5.3.13), no gene assigned.
- H2O + N-Formyl-L-glutamate => Formate + L-Glutamate + 2 H+ in the cytosol. N-Formyl-L-glutamate amidohydrolase (EC 3.5.1.68), encoded by WP_025860236.1.
- ATP + Alpha-D-Ribose 5-phosphate <=> AMP + H+ + 5-Phospho-alpha-D-ribose 1-diphosphate in the cytosol. Phosphoribosylpyrophosphate synthetase (EC 2.7.6.1), encoded by WP_025860912.1.
- ATP + 5-Phospho-alpha-D-ribose 1-diphosphate => Diphosphate + 1-(5-Phosphoribosyl)-ATP in the cytosol. ATP phosphoribosyltransferase (EC 2.4.2.17), no gene assigned.
- H2O + 1-(5-Phosphoribosyl)-ATP => H+ + Diphosphate + 1-(5-Phosphoribosyl)-AMP in the cytosol. Phosphoribosyl-ATP pyrophosphatase (EC 3.6.1.31), encoded by WP_025860105.1 or WP_025861591.1.
- H2O + 1-(5-Phosphoribosyl)-AMP => 1-(5-Phosphoribosyl)-5-[(5-phosphoribosylamino)methylideneamino]imidazole-4-carboxamide in the cytosol. Phosphoribosyl-AMP cyclohydrolase (EC 3.5.4.19), encoded by WP_025860613.1 or WP_025861591.1.
- 1-(5-Phosphoribosyl)-5-[(5-phosphoribosylamino)methylideneamino]imidazole-4-carboxamide <=> 5-[(5-phospho-1-deoxyribulos-1-ylamino)methylideneamino]-1-(5-phosphoribosyl)imidazole-4-carboxamide in the cytosol. 1-(5-phosphoribosyl)-5-[(5-phosphoribosylamino)methylideneamino)imidazole-4-carboxamide isomerase (EC 5.3.1.16), no gene assigned.
- L-Glutamine + 5-[(5-phospho-1-deoxyribulos-1-ylamino)methylideneamino]-1-(5-phosphoribosyl)imidazole-4-carboxamide => 5-Amino-1-(5-Phospho-D-ribosyl)imidazole-4-carboxamide + D-erythro-1-(Imidazol-4-yl)glycerol 3-phosphate + L-Glutamate + H+ in the cytosol. Imidazole-glycerol-3-phosphate synthase (EC 4.1.3.-), encoded by WP_025860106.1 or (WP_025860106.1 and WP_025860107.1).
- D-erythro-1-(Imidazol-4-yl)glycerol 3-phosphate => H2O + 3-(Imidazol-4-yl)-2-oxopropyl phosphate in the cytosol. Imidazoleglycerol-phosphate dehydratase (EC 4.2.1.19), encoded by WP_025860108.1.